photosynthetic 3-hydroxybutanoate biosynthesis (engineered) in Chrysoparadoxa australica
Subsystem of phaeogem Chrysoparadoxa australica, a genome-scale metabolic model of Chrysoparadoxa australica. It holds 4 reactions and 29 genes.

1. 2-Phospho-D-glycerate hydro-lyase
   2-phospho-D-glycerate <=> phosphoenolpyruvate + H2O  (cytosol)
   Genes: (C_australica_Contig_95_10_1) or (C_australica_Contig_226_6_1) or (C_australica_Contig_1016_1_1) or (C_australica_Contig_8211_1_1) or (C_australica_Contig_226_5_1 and C_australica_Contig_226_6_1) or (C_australica_Contig_226_5_1) or (C_australica_Contig_8211_1_1 and C_australica_Contig_95_10_1)

2. ATP:pyruvate O2-phosphotransferase
   H+ + phosphoenolpyruvate + ADP => pyruvate + ATP  (cytosol)
   Genes: (C_australica_Contig_839_1_2) or (C_australica_Contig_722_1_2) or (C_australica_Contig_830_5_1) or (C_australica_Contig_1066_1_1) or (C_australica_Contig_13978_1_1) or (C_australica_Contig_2410_1_1) or (C_australica_Contig_877_8_1)

3. pyruvate dehydrogenase (NAD+)
   pyruvate + NAD+ + CoA => acetyl-CoA + CO2 + NADH  (cytosol)
   Genes: (C_australica_Contig_110_1_3) or (C_australica_Contig_427_12_3) or (C_australica_Contig_1004_4_1) or (C_australica_Contig_5_3_1) or (C_australica_Contig_11773_1_1)

4. 2-Phospho-D-glycerate 2,3-phosphomutase
   2-phospho-D-glycerate <=> 3-phospho-D-glycerate  (cytosol)
   Genes: (C_australica_Contig_4505_1_1) or (C_australica_Contig_1574_2_1) or (C_australica_Contig_845_6_1) or (C_australica_Contig_4409_1_1) or (C_australica_Contig_7884_1_1) or (C_australica_Contig_80_15_3) or (C_australica_Contig_259_5_1) or (C_australica_Contig_1013_1_3) or (C_australica_Contig_368_8_1) or (C_australica_Contig_213_12_2) or (C_australica_Contig_3270_2_1) or (C_australica_Contig_5922_1_1)